ammonium transport

Organism: Brassica rapa FPsc
Source: Brapa_fpscCyc enzyme list, placed on PMN pathways by enzyme name (computationally predicted pathway/genome database)

Identifier: PWY-5986
Pathway class: Nitrogen Compound Metabolism; Transport
Evidence in the reference record: experimental
References: PMID 17026539

Summary (from the reference record of this pathway):
Ammonium transport is necessary to transport ammonium from the soil into the root plasma. They play a role in making available ammonium for several metabolic processes, like the conversion of glycine to serine in the photorespiratory nitrogen cycle, deamination of pheylalanine, and degradation of amino acids. The protonated form of ammonium is the one that is available from the soil. It is common in the cytosol, mitochondria, vacoules and in the phloem and xylem of plants. Physiological studies have shown that there are two types of ammonium transporters, HAT and LAT i.e high and low affinity transporters in plants [PMID 1261225]. The expression of these transporters in shoots and roots indicate that they could be involved in intracellular transport within the plant in addition to transporting ammonium from the soil across the root plasma membrane [PMID 14701935]. These are transmembrane proteins belonging to ammonium transporter/methylamine permease/rhesus (AMT/MEP/Rh) protein family, present in all organisms [PMID 17026539].

Reactions in order:
1. ammonium [out] => ammonium [in]
   enzyme: ammonium transporter, encoded by Brara.E01399, Brara.G00615, Brara.A02587, Brara.C03943

Genes (4): Brara.E01399, Brara.G00615, Brara.A02587, Brara.C03943
